# Carbohydrate metabolism > starch metabolism > degradation > phosphorylation > phosphoglucan, water dikinase (PWD)

Organism: Solanum lycopersicum
Source: MapMan bin assignment (PLAZA 5.0)

Genes assigned to this bin (1):
- LOC101263849 (phosphoglucan, water dikinase, chloroplastic)

Identifier: 3.2.3.1.2
Parent bin: Carbohydrate metabolism > starch metabolism > degradation > phosphorylation
